One subsystem of EMBL GEMs Acholeplasma hippikon ATCC 29725, a genome-scale metabolic model of Acholeplasma hippikon ATCC 29725: 3 reactions and 1 gene.
The model file names no subsystems; reactions are grouped by the subsystem or pathway that their identifiers have in BiGG, VMH, KEGG or MetaCyc, so a group may be only a fragment of its pathway.

1. L-alanine transaminase, EC 2.6.1.2
   2-Oxoglutarate + L-Alanine ⇌ L-Glutamate + Pyruvate  (cytosol)

2. Aspartate transaminase, EC 2.6.1.1
   2-Oxoglutarate + L-Aspartate ⇌ L-Glutamate + Oxaloacetate  (cytosol)

3. L-asparaginase, EC 3.5.1.38
   L-Asparagine + H2O → L-Aspartate + Ammonium  (cytosol)
   Genes: WP_084145226.1

Subsystem: Alanine and Aspartate Metabolism